Pathway: Ribosome - Tumebacillus avium
KEGG pathway tum03010
Organism: Tumebacillus avium (Prokaryotes > Bacteria > Bacilli > Tumebacillus)
The steps and any description are KEGG's general ones. This genome's genes are matched to them by orthology.
Class: Genetic Information Processing > Translation

Genes:
CBW65_20145: 30S ribosomal protein S1 [K02945]
CBW65_17100: 30S ribosomal protein S2 [K02967]
CBW65_08350: 30S ribosomal protein S3 [K02982]
CBW65_08460: 30S ribosomal protein S4 [K02986]
CBW65_01380: 30S ribosomal protein S4 [K02986]
CBW65_08405: 30S ribosomal protein S5 [K02988]
CBW65_01655: 30S ribosomal protein S6 [K02990]
CBW65_07015: 30S ribosomal protein S6 [K02990]
CBW65_08300: 30S ribosomal protein S7 [K02992]
CBW65_08390: 30S ribosomal protein S8 [K02994]
CBW65_08485: 30S ribosomal protein S9 [K02996]
CBW65_08315: 30S ribosomal protein S10 [K02946]
CBW65_08455: 30S ribosomal protein S11 [K02948]
CBW65_08295: 30S ribosomal protein S12 [K02950]
CBW65_08450: 30S ribosomal protein S13 [K02952]
CBW65_08385: 30S ribosomal protein S14 [K02954]
CBW65_17235: 30S ribosomal protein S15 [K02956]
CBW65_16665: 30S ribosomal protein S16 [K02959]
CBW65_08365: 30S ribosomal protein S17 [K02961]
CBW65_01660: 30S ribosomal protein S18 [K02963]
CBW65_08340: 30S ribosomal protein S19 [K02965]
CBW65_14040: 30S ribosomal protein S20 [K02968]
CBW65_14160: 30S ribosomal protein S21 [K02970]
CBW65_08265: 50S ribosomal protein L1 [K02863]
CBW65_08335: 50S ribosomal protein L2 [K02886]
CBW65_08320: 50S ribosomal protein L3 [K02906]
CBW65_08325: 50S ribosomal protein L4 [K02926]
CBW65_08380: 50S ribosomal protein L5 [K02931]
CBW65_08395: 50S ribosomal protein L6 [K02933]
CBW65_08275: 50S ribosomal protein L7/L12 [K02935]
CBW65_06720: 50S ribosomal protein L9 [K02939]
CBW65_08270: 50S ribosomal protein L10 [K02864]
CBW65_08260: 50S ribosomal protein L11 [K02867]
CBW65_08480: 50S ribosomal protein L13 [K02871]
CBW65_08370: 50S ribosomal protein L14 [K02874]
CBW65_08415: 50S ribosomal protein L15 [K02876]
CBW65_08355: 50S ribosomal protein L16 [K02878]
CBW65_08470: 50S ribosomal protein L17 [K02879]
CBW65_08400: 50S ribosomal protein L18 [K02881]
CBW65_16755: 50S ribosomal protein L19 [K02884]
CBW65_00300: 50S ribosomal protein L20 [K02887]
CBW65_21535: 50S ribosomal protein L21 [K02888]
CBW65_08345: 50S ribosomal protein L22 [K02890]
CBW65_08330: 50S ribosomal protein L23 [K02892]
CBW65_08375: 50S ribosomal protein L24 [K02895]
CBW65_07720: hypothetical protein [K02897]
CBW65_21525: 50S ribosomal protein L27 [K02899]
CBW65_16515: 50S ribosomal protein L28 [K02902]
CBW65_08360: 50S ribosomal protein L29 [K02904]
CBW65_08410: 50S ribosomal protein L30 [K02907]
CBW65_05315: 50S ribosomal protein L31 [K02909]
CBW65_16595: 50S ribosomal protein L32 [K02911]
CBW65_08245: 50S ribosomal protein L33 [K02913]
CBW65_07150: 50S ribosomal protein L34 [K02914]
CBW65_00305: 50S ribosomal protein L35 [K02916]
CBW65_08445: 50S ribosomal protein L36 [K02919]
CBW65_08775: 16S ribosomal RNA [K01977]
CBW65_07935: 16S ribosomal RNA [K01977]
CBW65_13760: 23S ribosomal RNA [K01980]
CBW65_08140: 23S ribosomal RNA [K01980]
CBW65_16140: 23S ribosomal RNA [K01980]
CBW65_00215: 23S ribosomal RNA [K01980]
CBW65_08685: 23S ribosomal RNA [K01980]
rrf (CBW65_07225): 5S ribosomal RNA [K01985]
rrf (CBW65_09355): 5S ribosomal RNA [K01985]
rrf (CBW65_08590): 5S ribosomal RNA [K01985]
rrf (CBW65_00075): 5S ribosomal RNA [K01985]
rrf (CBW65_08785): 5S ribosomal RNA [K01985]
